L-methionine biosynthesis via de novo pathway in Stylonychia lemnae

Class: Amino-acid biosynthesis. Proteins placed by automatic annotation (unreviewed entries).

Sub-pathway: L-methionine from L-homocysteine (MetH route)
Step 1 of 1: methionine synthase (EC 2.1.1.13). Genes: Contig15330.g16342 (STYLEM_422, A0A077ZNC0)
  (6S)-5-methyl-5,6,7,8-tetrahydrofolate + L-homocysteine = (6S)-5,6,7,8-tetrahydrofolate + L-methionine [RHEA:11172]
